Organism: Homo sapiens

Components:
DDTL (Putative D-dopachrome decarboxylase-like protein, UniProt A6NHG4)
MXD4 (Max dimerization protein 4, UniProt Q14582)
MNT (Max-binding protein MNT, UniProt Q99583)
MLXIP (MLX-interacting protein, UniProt Q9HAP2)
MLXIPL (Carbohydrate-responsive element-binding protein, UniProt Q9NP71)
MLX (Max-like protein X, UniProt Q9UH92)

hu.MAP: huMAP3_14313.1
Evidence: machine learning method evidence used in automatic assertion (ECO:0008004)

Complex: Predicted complex DDTL-MLX-MLXIP-MLXIPL and others
Complex Portal accession: CPX-23299